UDP-N-acetyl-alpha-D-glucosamine biosynthesis in Acinetobacter genomosp. 33YU

Class: Nucleotide-sugar biosynthesis. Proteins placed by automatic annotation (unreviewed entries).

Sub-pathway: UDP-N-acetyl-alpha-D-glucosamine from N-acetyl-alpha-D-glucosamine 1-phosphate
Step 1 of 1: UDP-N-acetylglucosamine diphosphorylase (EC 2.7.7.23); glucosamine-1-phosphate N-acetyltransferase (EC 2.3.1.157). Genes: glmU (AC058_05395, A0A1V2UZ64)
  N-acetyl-alpha-D-glucosamine 1-phosphate + UTP + H(+) = UDP-N-acetyl-alpha-D-glucosamine + diphosphate [RHEA:13509]
  alpha-D-glucosamine 1-phosphate + acetyl-CoA = N-acetyl-alpha-D-glucosamine 1-phosphate + CoA + H(+) [RHEA:13725]
